A KEGG organism pathway
Organism: Victivallales bacterium CCUG 44730 (Prokaryotes > Bacteria > Lentisphaerota > unclassified Victivallales)
Genes are placed on KEGG's reference pathway by orthology. The organism may not use every step.

## Reactions
* 4-Phospho-D-erythronate <=> 2-Oxo-3-hydroxy-4-phosphobutanoate. 4-Phospho-D-erythronate + NAD+ <=> 2-Oxo-3-hydroxy-4-phosphobutanoate + NADH + H+ (R04210, EC 1.1.1.290). Catalysed by erythronate-4-phosphate dehydrogenase: C5Q97_12350.
* 2-Oxo-3-hydroxy-4-phosphobutanoate <=> O-Phospho-4-hydroxy-L-threonine. O-Phospho-4-hydroxy-L-threonine + 2-Oxoglutarate <=> 2-Oxo-3-hydroxy-4-phosphobutanoate + L-Glutamate (R05085, EC 2.6.1.52). Catalysed by phosphoserine aminotransferase: C5Q97_21120.
* 3-Amino-2-oxopropyl phosphate => Pyridoxine phosphate. 3-Amino-2-oxopropyl phosphate + 1-Deoxy-D-xylulose 5-phosphate <=> Pyridoxine phosphate + Orthophosphate + 2 H2O (R05838, EC 2.6.99.2). Catalysed by pyridoxine 5-phosphate synthase: C5Q97_11530.
* O-Phospho-4-hydroxy-L-threonine => 4-Hydroxy-L-threonine. O-Phospho-4-hydroxy-L-threonine + H2O <=> 4-Hydroxy-L-threonine + Orthophosphate (R05086, EC 4.2.3.1). Catalysed by threonine synthase: C5Q97_14305.

The pathway described above: Vitamin B6 metabolism - Victivallales bacterium CCUG 44730
KEGG pathway vbc00750
Class: Metabolism > Metabolism of cofactors and vitamins
